Glycerophospholipid metabolism in Brachyspira hyodysenteriae ATCC 27164 B 78
Subsystem of EMBL GEMs Brachyspira hyodysenteriae ATCC 27164 B 78, a genome-scale metabolic model of Brachyspira hyodysenteriae ATCC 27164 B 78. It holds 98 reactions and 9 genes.
The model file names no subsystems; reactions are grouped by the subsystem or pathway that their identifiers have in BiGG, VMH, KEGG or MetaCyc, so a group may be only a fragment of its pathway.

1. Acyl-(acyl carrier protein):phosphate acyltransferase (C12:0)
   Dodecanoyl-ACP (n-C12:0ACP) + H+ + Phosphate → Acyl carrier protein + Dodecanoly-phosphate (n-C12:0)  (cytosol)
   Genes: plsX [WP_012671179_1]

2. Acyl-phosphate:glycerol-3-phosphate acyltransferase (C12:0)
   Dodecanoly-phosphate (n-C12:0) + Glycerol 3-phosphate → 1-dodecanoyl-sn-glycerol 3-phosphate + H+ + Phosphate  (cytosol)
   Genes: plsY [WP_012671240_1]

3. 1-tetradecanoyl-sn-glycerol 3-phosphate O-acyltransferase (n-C12:0), EC 2.3.1.51
   1-dodecanoyl-sn-glycerol 3-phosphate + Dodecanoyl-ACP (n-C12:0ACP) → Acyl carrier protein + 1,2-didodecanoyl-sn-glycerol 3-phosphate  (cytosol)
   Genes: WP_028331274.1

4. CDP-diacylglycerol synthetase (n-C12:0), EC 2.7.7.41
   CTP + H+ + 1,2-didodecanoyl-sn-glycerol 3-phosphate → CDP-1,2-didodecanoylglycerol + Diphosphate  (cytosol)
   Genes: BHYOB78_RS07730 [WP_012670257_1]

5. Phosphatidylglycerol synthase (n-C12:0), EC 2.7.8.5
   CDP-1,2-didodecanoylglycerol + Glycerol 3-phosphate → CMP + H+ + Phosphatidylglycerophosphate (didodecanoyl, n-C12:0)  (cytosol)
   Genes: pgsA [WP_020064106_1]

6. Acyl-(acyl carrier protein):phosphate acyltransferase (C14:0)
   H+ + Myristoyl-ACP (n-C14:0ACP) + Phosphate → Acyl carrier protein + Tetradecanoyl-phosphate (n-C14:0)  (cytosol)
   Genes: plsX [WP_012671179_1]

7. Acyl-phosphate:glycerol-3-phosphate acyltransferase (C14:0)
   Glycerol 3-phosphate + Tetradecanoyl-phosphate (n-C14:0) → 1-tetradecanoyl-sn-glycerol 3-phosphate + H+ + Phosphate  (cytosol)
   Genes: plsY [WP_012671240_1]

8. 1-tetradecanoyl-sn-glycerol 3-phosphate O-acyltransferase (n-C14:0), EC 2.3.1.51
   1-tetradecanoyl-sn-glycerol 3-phosphate + Myristoyl-ACP (n-C14:0ACP) → Acyl carrier protein + 1,2-ditetradecanoyl-sn-glycerol 3-phosphate  (cytosol)
   Genes: WP_028331274.1

9. CDP-diacylglycerol synthetase (n-C14:0), EC 2.7.7.41
   CTP + H+ + 1,2-ditetradecanoyl-sn-glycerol 3-phosphate → CDP-1,2-ditetradecanoylglycerol + Diphosphate  (cytosol)
   Genes: BHYOB78_RS07730 [WP_012670257_1]

10. Phosphatidylglycerol synthase (n-C14:0)
   CDP-1,2-ditetradecanoylglycerol + Glycerol 3-phosphate → CMP + H+ + Phosphatidylglycerophosphate (ditetradecanoyl, n-C14:0)  (cytosol)
   Genes: pgsA [WP_020064106_1]

11. Acyl-(acyl carrier protein):phosphate acyltransferase (C14:1)
   H+ + Phosphate + Cis-tetradec-7-enoyl-[acyl-carrier protein] (n-C14:1) → Acyl carrier protein + Tetradecanoyl-phosphate (n-C14:1)  (cytosol)
   Genes: plsX [WP_012671179_1]

12. Acyl-phosphate:glycerol-3-phosphate acyltransferase (C14:1)
   Glycerol 3-phosphate + Tetradecanoyl-phosphate (n-C14:1) → 1-tetradec-7-enoyl-sn-glycerol 3-phosphate + H+ + Phosphate  (cytosol)
   Genes: plsY [WP_012671240_1]

13. 1-tetradec-7-enoyl-sn-glycerol 3-phosphate O-acyltransferase (n-C14:1), EC 2.3.1.51
   1-tetradec-7-enoyl-sn-glycerol 3-phosphate + Cis-tetradec-7-enoyl-[acyl-carrier protein] (n-C14:1) → Acyl carrier protein + 1,2-ditetradec-7-enoyl-sn-glycerol 3-phosphate  (cytosol)
   Genes: WP_028331274.1

14. Acylphosphatase (C14:1)
   H2O + Tetradecanoyl-phosphate (n-C14:1) → 2 H+ + Phosphate + Tetradecenoate (n-C14:1)  (cytosol)

15. 2-acyl-glycerophospho-ethanolamine acyltransferase (n-C14:1)
   2-Acyl-sn-glycero-3-phosphoethanolamine (n-C14:1) + ATP + Tetradecenoate (n-C14:1) → AMP + Phosphatidylethanolamine (ditetradec-7-enoyl, n-C14:1) + Diphosphate  (cytosol)
   Genes: BHYOB78_RS00385 [WP_020064924_1]

16. 2-acyl-glycerophospho-glycerol acyltransferase (n-C14:1)
   2-Acyl-sn-glycero-3-phosphoglycerol (n-C14:1) + ATP + Tetradecenoate (n-C14:1) → AMP + Phosphatidylglycerol (ditetradec-7-enoyl, n-C14:1) + Diphosphate  (cytosol)
   Genes: BHYOB78_RS00385 [WP_020064924_1]

17. Acyl-(acyl carrier protein):phosphate acyltransferase (C16:0)
   H+ + Palmitoyl-ACP (n-C16:0ACP) + Phosphate → Acyl carrier protein + Hexadecanoyl-phosphate (n-C16:0)  (cytosol)
   Genes: plsX [WP_012671179_1]

18. Acyl-phosphate:glycerol-3-phosphate acyltransferase (C16:0)
   Glycerol 3-phosphate + Hexadecanoyl-phosphate (n-C16:0) → 1-hexadecanoyl-sn-glycerol 3-phosphate + H+ + Phosphate  (cytosol)
   Genes: plsY [WP_012671240_1]

19. 1-hexadecanoyl-sn-glycerol 3-phosphate O-acyltransferase (n-C16:0), EC 2.3.1.51
   1-hexadecanoyl-sn-glycerol 3-phosphate + Palmitoyl-ACP (n-C16:0ACP) → Acyl carrier protein + 1,2-dihexadecanoyl-sn-glycerol 3-phosphate  (cytosol)
   Genes: WP_028331274.1

20. CDP-diacylglycerol synthetase (n-C16:0), EC 2.7.7.41
   CTP + H+ + 1,2-dihexadecanoyl-sn-glycerol 3-phosphate → CDP-1,2-dihexadecanoylglycerol + Diphosphate  (cytosol)
   Genes: BHYOB78_RS07730 [WP_012670257_1]

21. Phosphatidylglycerol synthase (n-C16:0), EC 2.7.8.5
   CDP-1,2-dihexadecanoylglycerol + Glycerol 3-phosphate → CMP + H+ + Phosphatidylglycerophosphate (dihexadecanoyl, n-C16:0)  (cytosol)
   Genes: pgsA [WP_020064106_1]

22. Acyl-(acyl carrier protein):phosphate acyltransferase (C16:1)
   H+ + Cis-hexadec-9-enoyl-[acyl-carrier protein] (n-C16:1) + Phosphate → Acyl carrier protein + Hexadecanoyl-phosphate (n-C16:1)  (cytosol)
   Genes: plsX [WP_012671179_1]

23. Acyl-phosphate:glycerol-3-phosphate acyltransferase (C16:1)
   Glycerol 3-phosphate + Hexadecanoyl-phosphate (n-C16:1) → 1-hexadec-9-enoyl-sn-glycerol 3-phosphate + H+ + Phosphate  (cytosol)
   Genes: plsY [WP_012671240_1]

24. 1-hexadec-7-enoyl-sn-glycerol 3-phosphate O-acyltransferase (n-C16:1), EC 2.3.1.51
   1-hexadec-9-enoyl-sn-glycerol 3-phosphate + Cis-hexadec-9-enoyl-[acyl-carrier protein] (n-C16:1) → Acyl carrier protein + 1,2-dihexadec-9-enoyl-sn-glycerol 3-phosphate  (cytosol)
   Genes: WP_028331274.1

25. CDP-diacylglycerol synthetase (n-C16:1), EC 2.7.7.41
   CTP + H+ + 1,2-dihexadec-9-enoyl-sn-glycerol 3-phosphate → CDP-1,2-dihexadec-9-enoylglycerol + Diphosphate  (cytosol)
   Genes: BHYOB78_RS07730 [WP_012670257_1]

26. Phosphatidylglycerol synthase (n-C16:1), EC 2.7.8.5
   CDP-1,2-dihexadec-9-enoylglycerol + Glycerol 3-phosphate → CMP + H+ + Phosphatidylglycerophosphate (dihexadec-9-enoyl, n-C16:1)  (cytosol)
   Genes: pgsA [WP_020064106_1]

27. Acyl-(acyl carrier protein):phosphate acyltransferase (C18:0)
   H+ + Octadecanoyl-ACP (n-C18:0ACP) + Phosphate → Acyl carrier protein + Octadecanoyl-phosphate (n-C18:0)  (cytosol)
   Genes: plsX [WP_012671179_1]

28. Acyl-phosphate:glycerol-3-phosphate acyltransferase (C18:0)
   Glycerol 3-phosphate + Octadecanoyl-phosphate (n-C18:0) → 1-octadecanoyl-sn-glycerol 3-phosphate + H+ + Phosphate  (cytosol)
   Genes: plsY [WP_012671240_1]

29. 1-octadecanoyl-sn-glycerol 3-phosphate O-acyltransferase (n-C18:0), EC 2.3.1.51
   1-octadecanoyl-sn-glycerol 3-phosphate + Octadecanoyl-ACP (n-C18:0ACP) → Acyl carrier protein + 1,2-dioctadecanoyl-sn-glycerol 3-phosphate  (cytosol)
   Genes: WP_028331274.1

30. CDP-diacylglycerol synthetase (n-C18:0), EC 2.7.7.41
   CTP + H+ + 1,2-dioctadecanoyl-sn-glycerol 3-phosphate → CDP-1,2-dioctadecanoylglycerol + Diphosphate  (cytosol)
   Genes: BHYOB78_RS07730 [WP_012670257_1]

31. Phosphatidylglycerol synthase (n-C18:0), EC 2.7.8.5
   CDP-1,2-dioctadecanoylglycerol + Glycerol 3-phosphate → CMP + H+ + Phosphatidylglycerophosphate (dioctadecanoyl, n-C18:0)  (cytosol)
   Genes: pgsA [WP_020064106_1]

32. Acyl-(acyl carrier protein):phosphate acyltransferase (C18:1)
   H+ + Cis-octadec-11-enoyl-[acyl-carrier protein] (n-C18:1) + Phosphate → Acyl carrier protein + Octadecanoyl-phosphate (n-C18:1)  (cytosol)
   Genes: plsX [WP_012671179_1]

33. Acyl-phosphate:glycerol-3-phosphate acyltransferase (C18:1)
   Glycerol 3-phosphate + Octadecanoyl-phosphate (n-C18:1) → 1-octadec-11-enoyl-sn-glycerol 3-phosphate + H+ + Phosphate  (cytosol)
   Genes: plsY [WP_012671240_1]

34. 1-octadec-7-enoyl-sn-glycerol 3-phosphate O-acyltransferase (n-C18:1), EC 2.3.1.51
   1-octadec-11-enoyl-sn-glycerol 3-phosphate + Cis-octadec-11-enoyl-[acyl-carrier protein] (n-C18:1) → Acyl carrier protein + 1,2-dioctadec-11-enoyl-sn-glycerol 3-phosphate  (cytosol)
   Genes: WP_028331274.1

35. CDP-diacylglycerol synthetase (n-C18:1), EC 2.7.7.41
   CTP + H+ + 1,2-dioctadec-11-enoyl-sn-glycerol 3-phosphate → CDP-1,2-dioctadec-11-enoylglycerol + Diphosphate  (cytosol)
   Genes: BHYOB78_RS07730 [WP_012670257_1]

36. Phosphatidylglycerol synthase (n-C18:1), EC 2.7.8.5
   CDP-1,2-dioctadec-11-enoylglycerol + Glycerol 3-phosphate → CMP + H+ + Phosphatidylglycerophosphate (dioctadec-11-enoyl, n-C18:1)  (cytosol)
   Genes: pgsA [WP_020064106_1]

37. Aldose reductase (acetol)
   Acetol + H+ + Nicotinamide adenine dinucleotide - reduced → (R)-Propane-1,2-diol + Nicotinamide adenine dinucleotide  (cytosol)
   Genes: BHYOB78_RS04860 [WP_012669689_1]

38. Lysophospholipase L2 (2-acylglycerophosphotidate, n-C12:0), EC 3.1.1.5
   2-dodecanoyl-sn-glycerol 3-phosphate + H2O → Dodecanoate (n-C12:0) + Glycerol 3-phosphate + 2 H+  (cytosol)

39. 2-acyl-glycerophospho-ethanolamine acyltransferase (n-C12:0)
   2-Acyl-sn-glycero-3-phosphoethanolamine (n-C12:0) + ATP + Dodecanoate (n-C12:0) → AMP + Phosphatidylethanolamine (didodecanoyl, n-C12:0) + Diphosphate  (cytosol)
   Genes: BHYOB78_RS00385 [WP_020064924_1]

40. 2-acyl-glycerophospho-glycerol acyltransferase (n-C12:0)
   2-Acyl-sn-glycero-3-phosphoglycerol (n-C12:0) + ATP + Dodecanoate (n-C12:0) → AMP + Phosphatidylglycerol (didodecanoyl, n-C12:0) + Diphosphate  (cytosol)
   Genes: BHYOB78_RS00385 [WP_020064924_1]

41. Glycerol-3-phosphate acyltransferase (C12:0), EC 2.3.1.15
   Dodecanoyl-ACP (n-C12:0ACP) + Glycerol 3-phosphate → 1-dodecanoyl-sn-glycerol 3-phosphate + Acyl carrier protein  (cytosol)
   Genes: plsX [WP_012671179_1]

42. Glycerol-3-phosphate acyltransferase (C14:0), EC 2.3.1.15
   Glycerol 3-phosphate + Myristoyl-ACP (n-C14:0ACP) → 1-tetradecanoyl-sn-glycerol 3-phosphate + Acyl carrier protein  (cytosol)
   Genes: plsX [WP_012671179_1]

43. Glycerol-3-phosphate acyltransferase (C16:0), EC 2.3.1.15
   Glycerol 3-phosphate + Palmitoyl-ACP (n-C16:0ACP) → 1-hexadecanoyl-sn-glycerol 3-phosphate + Acyl carrier protein  (cytosol)
   Genes: plsX [WP_012671179_1]

44. Glycerol-3-phosphate acyltransferase (C16:1), EC 2.3.1.15
   Glycerol 3-phosphate + Cis-hexadec-9-enoyl-[acyl-carrier protein] (n-C16:1) → 1-hexadec-9-enoyl-sn-glycerol 3-phosphate + Acyl carrier protein  (cytosol)
   Genes: plsX [WP_012671179_1]

45. Glycerol-3-phosphate acyltransferase (C18:0), EC 2.3.1.15
   Glycerol 3-phosphate + Octadecanoyl-ACP (n-C18:0ACP) → 1-octadecanoyl-sn-glycerol 3-phosphate + Acyl carrier protein  (cytosol)
   Genes: plsX [WP_012671179_1]

46. Glycerol-3-phosphate acyltransferase (C18:1), EC 2.3.1.15
   Glycerol 3-phosphate + Cis-octadec-11-enoyl-[acyl-carrier protein] (n-C18:1) → 1-octadec-11-enoyl-sn-glycerol 3-phosphate + Acyl carrier protein  (cytosol)
   Genes: plsX [WP_012671179_1]

47. Glycerol-3-phosphate dehydrogenase (NAD), EC 1.1.1.94
   Glycerol 3-phosphate + Nicotinamide adenine dinucleotide ⇌ Dihydroxyacetone phosphate + H+ + Nicotinamide adenine dinucleotide - reduced  (cytosol)
   Genes: BHYOB78_RS00830 [WP_020064587_1] or BHYOB78_RS06530 [WP_028331249_1]

48. Lysophospholipase L2 (2-acylglycerophosphotidate, n-C14:0), EC 3.1.1.5
   2-tetradecanoyl-sn-glycerol 3-phosphate + H2O → Glycerol 3-phosphate + 2 H+ + Tetradecanoate (n-C14:0)  (cytosol)

49. 2-acyl-glycerophospho-ethanolamine acyltransferase (n-C14:0)
   2-Acyl-sn-glycero-3-phosphoethanolamine (n-C14:0) + ATP + Tetradecanoate (n-C14:0) → AMP + Phosphatidylethanolamine (ditetradecanoyl, n-C14:0) + Diphosphate  (cytosol)
   Genes: BHYOB78_RS00385 [WP_020064924_1]

50. 2-acyl-glycerophospho-glycerol acyltransferase (n-C14:0)
   2-Acyl-sn-glycero-3-phosphoglycerol (n-C14:0) + ATP + Tetradecanoate (n-C14:0) → AMP + Phosphatidylglycerol (ditetradecanoyl, n-C14:0) + Diphosphate  (cytosol)
   Genes: BHYOB78_RS00385 [WP_020064924_1]

51. Lysophospholipase L2 (2-acylglycerophosphotidate, n-C14:1), EC 3.1.1.5
   2-tetradec-7-enoyl-sn-glycerol 3-phosphate + H2O → Glycerol 3-phosphate + 2 H+ + Tetradecenoate (n-C14:1)  (cytosol)

52. Lysophospholipase L2 (2-acylglycerophosphotidate, n-C16:0), EC 3.1.1.5
   2-hexadecanoyl-sn-glycerol 3-phosphate + H2O → Glycerol 3-phosphate + 2 H+ + Hexadecanoate (n-C16:0)  (cytosol)

53. 2-acyl-glycerophospho-ethanolamine acyltransferase (n-C16:0), EC 2.3.1.40
   2-Acyl-sn-glycero-3-phosphoethanolamine (n-C16:0) + ATP + Hexadecanoate (n-C16:0) → AMP + Phosphatidylethanolamine (dihexadecanoyl, n-C16:0) + Diphosphate  (cytosol)
   Genes: BHYOB78_RS00385 [WP_020064924_1]

54. 2-acyl-glycerophospho-glycerol acyltransferase (n-C16:0)
   2-Acyl-sn-glycero-3-phosphoglycerol (n-C16:0) + ATP + Hexadecanoate (n-C16:0) → AMP + Phosphatidylglycerol (dihexadecanoyl, n-C16:0) + Diphosphate  (cytosol)
   Genes: BHYOB78_RS00385 [WP_020064924_1]

55. Lysophospholipase L2 (2-acylglycerophosphotidate, n-C16:1)
   2-hexadec-9-enoyl-sn-glycerol 3-phosphate + H2O → Glycerol 3-phosphate + 2 H+ + Hexadecenoate (n-C16:1)  (cytosol)

56. 2-acyl-glycerophospho-ethanolamine acyltransferase (n-C16:1)
   2-Acyl-sn-glycero-3-phosphoethanolamine (n-C16:1) + ATP + Hexadecenoate (n-C16:1) → AMP + Phosphatidylethanolamine (dihexadec-9enoyl, n-C16:1) + Diphosphate  (cytosol)
   Genes: BHYOB78_RS00385 [WP_020064924_1]

57. 2-acyl-glycerophospho-glycerol acyltransferase (n-C16:1)
   2-Acyl-sn-glycero-3-phosphoglycerol (n-C16:1) + ATP + Hexadecenoate (n-C16:1) → AMP + Phosphatidylglycerol (dihexadec-9-enoyl, n-C16:1) + Diphosphate  (cytosol)
   Genes: BHYOB78_RS00385 [WP_020064924_1]

58. Lysophospholipase L2 (2-acylglycerophosphotidate, n-C18:0), EC 3.1.1.5
   2-octadecanoyl-sn-glycerol 3-phosphate + H2O → Glycerol 3-phosphate + 2 H+ + Octadecanoate (n-C18:0)  (cytosol)

59. 2-acyl-glycerophospho-ethanolamine acyltransferase (n-C18:0), EC 2.3.1.40
   2-Acyl-sn-glycero-3-phosphoethanolamine (n-C18:0) + ATP + Octadecanoate (n-C18:0) → AMP + Phosphatidylethanolamine (dioctadecanoyl, n-C18:0) + Diphosphate  (cytosol)
   Genes: BHYOB78_RS00385 [WP_020064924_1]

60. 2-acyl-glycerophospho-glycerol acyltransferase (n-C18:0)
   2-Acyl-sn-glycero-3-phosphoglycerol (n-C18:0) + ATP + Octadecanoate (n-C18:0) → AMP + Phosphatidylglycerol (dioctadecanoyl, n-C18:0) + Diphosphate  (cytosol)
   Genes: BHYOB78_RS00385 [WP_020064924_1]

61. Lysophospholipase L2 (2-acylglycerophosphotidate, n-C18:1)
   2-octadec-11-enoyl-sn-glycerol 3-phosphate + H2O → Glycerol 3-phosphate + 2 H+ + Octadecenoate (n-C18:1)  (cytosol)

62. 2-acyl-glycerophospho-ethanolamine acyltransferase (n-C18:1)
   2-Acyl-sn-glycero-3-phosphoethanolamine (n-C18:1) + ATP + Octadecenoate (n-C18:1) → AMP + Phosphatidylethanolamine (dioctadec-11-enoyl, n-C18:1) + Diphosphate  (cytosol)
   Genes: BHYOB78_RS00385 [WP_020064924_1]

63. 2-acyl-glycerophospho-glycerol acyltransferase (n-C18:1)
   2-Acyl-sn-glycero-3-phosphoglycerol (n-C18:1) + ATP + Octadecenoate (n-C18:1) → AMP + Phosphatidylglycerol (dioctadec-11-enoyl, n-C18:1) + Diphosphate  (cytosol)
   Genes: BHYOB78_RS00385 [WP_020064924_1]

64. Lysophospholipase L2 (2-acylglycerophosphoglycerol, n-C12:0)
   2-Acyl-sn-glycero-3-phosphoglycerol (n-C12:0) + H2O → Dodecanoate (n-C12:0) + Glycerophosphoglycerol + H+  (cytosol)

65. Glycerophosphodiester phosphodiesterase (Glycerophosphoglycerol), EC 3.1.4.46
   Glycerophosphoglycerol + H2O → Glycerol + Glycerol 3-phosphate + H+  (cytosol)

66. Lysophospholipase L2 (2-acylglycerophosphoglycerol, n-C14:0)
   2-Acyl-sn-glycero-3-phosphoglycerol (n-C14:0) + H2O → Glycerophosphoglycerol + H+ + Tetradecanoate (n-C14:0)  (cytosol)

67. Lysophospholipase L2 (2-acylglycerophosphoglycerol, n-C16:0)
   2-Acyl-sn-glycero-3-phosphoglycerol (n-C16:0) + H2O → Glycerophosphoglycerol + H+ + Hexadecanoate (n-C16:0)  (cytosol)

68. Lysophospholipase L2 (2-acylglycerophosphoglycerol, n-C16:1)
   2-Acyl-sn-glycero-3-phosphoglycerol (n-C16:1) + H2O → Glycerophosphoglycerol + H+ + Hexadecenoate (n-C16:1)  (cytosol)

69. Lysophospholipase L2 (2-acylglycerophosphoglycerol, n-C18:0)
   2-Acyl-sn-glycero-3-phosphoglycerol (n-C18:0) + H2O → Glycerophosphoglycerol + H+ + Octadecanoate (n-C18:0)  (cytosol)

70. Lysophospholipase L2 (2-acylglycerophosphoglycerol, n-C18:1)
   2-Acyl-sn-glycero-3-phosphoglycerol (n-C18:1) + H2O → Glycerophosphoglycerol + H+ + Octadecenoate (n-C18:1)  (cytosol)

71. Phosphatidylglycerol phosphate phosphatase (periplasm, n-C14:0), EC 3.1.3.27
   H2O + Phosphatidylglycerophosphate (didodecanoyl, n-C12:0) → Phosphatidylglycerol (didodecanoyl, n-C12:0) + Phosphate  (periplasm)

72. Phospholipase A1 (phosphatidylglycerol, n-C12:0) (periplasm)
   H2O + Phosphatidylglycerol (didodecanoyl, n-C12:0) → 2-Acyl-sn-glycero-3-phosphoglycerol (n-C12:0) + Dodecanoate (n-C12:0) + H+  (periplasm)

73. Phosphatidylglycerol phosphate phosphatase (periplasm, n-C14:0)
   H2O + Phosphatidylglycerophosphate (ditetradecanoyl, n-C14:0) → Phosphatidylglycerol (ditetradecanoyl, n-C14:0) + Phosphate  (periplasm)

74. Phospholipase A1 (phosphatidylglycerol, n-C14:0) (periplasm)
   H2O + Phosphatidylglycerol (ditetradecanoyl, n-C14:0) → 2-Acyl-sn-glycero-3-phosphoglycerol (n-C14:0) + H+ + Tetradecanoate (n-C14:0)  (periplasm)

75. Phosphatidylglycerol phosphate phosphatase (periplasm, n-C16:0), EC 3.1.3.27
   H2O + Phosphatidylglycerophosphate (dihexadecanoyl, n-C16:0) → Phosphatidylglycerol (dihexadecanoyl, n-C16:0) + Phosphate  (periplasm)

76. Phospholipase A1 (phosphatidylglycerol, n-C16:0) (periplasm)
   H2O + Phosphatidylglycerol (dihexadecanoyl, n-C16:0) → 2-Acyl-sn-glycero-3-phosphoglycerol (n-C16:0) + H+ + Hexadecanoate (n-C16:0)  (periplasm)

77. Phosphatidylglycerol phosphate phosphatase (periplasm, n-C16:1), EC 3.1.3.27
   H2O + Phosphatidylglycerophosphate (dihexadec-9-enoyl, n-C16:1) → Phosphatidylglycerol (dihexadec-9-enoyl, n-C16:1) + Phosphate  (periplasm)

78. Phospholipase A1 (phosphatidylglycerol, n-C16:1) (periplasm)
   H2O + Phosphatidylglycerol (dihexadec-9-enoyl, n-C16:1) → 2-Acyl-sn-glycero-3-phosphoglycerol (n-C16:1) + H+ + Hexadecenoate (n-C16:1)  (periplasm)

79. Phosphatidylglycerol phosphate phosphatase (periplasm, n-C18:0), EC 3.1.3.27
   H2O + Phosphatidylglycerophosphate (dioctadecanoyl, n-C18:0) → Phosphatidylglycerol (dioctadecanoyl, n-C18:0) + Phosphate  (periplasm)

80. Phospholipase A1 (phosphatidylglycerol, n-C18:0) (periplasm)
   H2O + Phosphatidylglycerol (dioctadecanoyl, n-C18:0) → 2-Acyl-sn-glycero-3-phosphoglycerol (n-C18:0) + H+ + Octadecanoate (n-C18:0)  (periplasm)

81. Phosphatidylglycerol phosphate phosphatase (periplasm, n-C18:1), EC 3.1.3.27
   H2O + Phosphatidylglycerophosphate (dioctadec-11-enoyl, n-C18:1) → Phosphatidylglycerol (dioctadec-11-enoyl, n-C18:1) + Phosphate  (periplasm)

82. Phospholipase A1 (phosphatidylglycerol, n-C18:1) (periplasm)
   H2O + Phosphatidylglycerol (dioctadec-11-enoyl, n-C18:1) → 2-Acyl-sn-glycero-3-phosphoglycerol (n-C18:1) + H+ + Octadecenoate (n-C18:1)  (periplasm)

83. Phospholipase A1 (phosphatidate, n-C12:0) (periplasm), EC 3.1.1.32
   H2O + 1,2-didodecanoyl-sn-glycerol 3-phosphate → 2-dodecanoyl-sn-glycerol 3-phosphate + Dodecanoate (n-C12:0)  (periplasm)

84. Phospholipase A1 (phosphatidate, n-C14:0) (periplasm), EC 3.1.1.32
   H2O + 1,2-ditetradecanoyl-sn-glycerol 3-phosphate → 2-tetradecanoyl-sn-glycerol 3-phosphate + Tetradecanoate (n-C14:0)  (periplasm)

85. Phospholipase A1 (phosphatidate, n-C14:1) (periplasm), EC 3.1.1.32
   H2O + 1,2-ditetradec-7-enoyl-sn-glycerol 3-phosphate → 2-tetradec-7-enoyl-sn-glycerol 3-phosphate + Tetradecenoate (n-C14:1)  (periplasm)

86. Phospholipase A1 (phosphatidate, n-C16:0) (periplasm), EC 3.1.1.32
   H2O + 1,2-dihexadecanoyl-sn-glycerol 3-phosphate → 2-hexadecanoyl-sn-glycerol 3-phosphate + Hexadecanoate (n-C16:0)  (periplasm)

87. Phospholipase A1 (phosphatidate, n-C16:1) (periplasm)
   H2O + 1,2-dihexadec-9-enoyl-sn-glycerol 3-phosphate → 2-hexadec-9-enoyl-sn-glycerol 3-phosphate + Hexadecenoate (n-C16:1)  (periplasm)

88. Phospholipase A1 (phosphatidate, n-C18:0) (periplasm), EC 3.1.1.32
   H2O + 1,2-dioctadecanoyl-sn-glycerol 3-phosphate → 2-octadecanoyl-sn-glycerol 3-phosphate + Octadecanoate (n-C18:0)  (periplasm)

89. Phospholipase A1 (phosphatidate, n-C18:1) (periplasm)
   H2O + 1,2-dioctadec-11-enoyl-sn-glycerol 3-phosphate → 2-octadec-11-enoyl-sn-glycerol 3-phosphate + Octadecenoate (n-C18:1)  (periplasm)

90. Phospholipase A1 (phosphatidylethanolamine, n-C12:0) (periplasm)
   H2O + Phosphatidylethanolamine (didodecanoyl, n-C12:0) → 2-Acyl-sn-glycero-3-phosphoethanolamine (n-C12:0) + Dodecanoate (n-C12:0) + H+  (periplasm)

91. Phospholipase A1 (phosphatidylethanolamine, n-C14:0) (periplasm)
   H2O + Phosphatidylethanolamine (ditetradecanoyl, n-C14:0) → 2-Acyl-sn-glycero-3-phosphoethanolamine (n-C14:0) + H+ + Tetradecanoate (n-C14:0)  (periplasm)

92. Phospholipase A1 (phosphatidylethanolamine, n-C14:1) (periplasm)
   H2O + Phosphatidylethanolamine (ditetradec-7-enoyl, n-C14:1) → 2-Acyl-sn-glycero-3-phosphoethanolamine (n-C14:1) + H+ + Tetradecenoate (n-C14:1)  (periplasm)

93. Phospholipase A1 (phosphatidylethanolamine, n-C16:0) (periplasm), EC 3.1.1.32
   H2O + Phosphatidylethanolamine (dihexadecanoyl, n-C16:0) → 2-Acyl-sn-glycero-3-phosphoethanolamine (n-C16:0) + H+ + Hexadecanoate (n-C16:0)  (periplasm)

94. Phospholipase A1 (phosphatidylethanolamine, n-C16:1) (periplasm)
   H2O + Phosphatidylethanolamine (dihexadec-9enoyl, n-C16:1) → 2-Acyl-sn-glycero-3-phosphoethanolamine (n-C16:1) + H+ + Hexadecenoate (n-C16:1)  (periplasm)

95. Phospholipase A1 (phosphatidylethanolamine, n-C18:0) (periplasm), EC 3.1.1.32
   H2O + Phosphatidylethanolamine (dioctadecanoyl, n-C18:0) → 2-Acyl-sn-glycero-3-phosphoethanolamine (n-C18:0) + H+ + Octadecanoate (n-C18:0)  (periplasm)

96. Phospholipase A1 (phosphatidylethanolamine, n-C18:1) (periplasm)
   H2O + Phosphatidylethanolamine (dioctadec-11-enoyl, n-C18:1) → 2-Acyl-sn-glycero-3-phosphoethanolamine (n-C18:1) + H+ + Octadecenoate (n-C18:1)  (periplasm)

97. Phospholipase A1 (phosphatidylglycerol, n-C14:1) (periplasm)
   H2O + Phosphatidylglycerol (ditetradec-7-enoyl, n-C14:1) → 2-Acyl-sn-glycero-3-phosphoglycerol (n-C14:1) + H+ + Tetradecenoate (n-C14:1)  (periplasm)

98. Sulfite reductase
   5 H+ + 3 Nicotinamide adenine dinucleotide - reduced + Sulfite → 3 H2O + Hydrogen sulfide + 3 Nicotinamide adenine dinucleotide  (cytosol)